Hydrogen sulfide biosynthesis in Patiriisocius marinistellae

Class: Sulfur metabolism. Proteins placed by automatic annotation (unreviewed entries).

Sub-pathway: sulfite from sulfate
Step 2 of 3: adenylyl-sulfate kinase (EC 2.7.1.25). Genes: cysC (ULMS_27220, A0A5J4G0Y1)
  adenosine 5'-phosphosulfate + ATP = 3'-phosphoadenylyl sulfate + ADP + H(+) [RHEA:24152]
